A KEGG organism pathway
Organism: Azoarcus olearius BH72 (Prokaryotes > Bacteria > Betaproteobacteria > Azoarcus)
Projected from a reference pathway through KEGG orthologs, so not all of it need apply to this organism.

Reaction sequence 1 (genes listed for only part of it)
Step 1: GTP => 2,5-Diamino-6-(5-phospho-D-ribosylamino)pyrimidin-4(3H)-one. GTP + 4 H2O <=> Formate + 2,5-Diamino-6-(5-phospho-D-ribosylamino)pyrimidin-4(3H)-one + 2 Orthophosphate (R00425, EC 3.5.4.25). Catalysed by 3,4-dihydroxy 2-butanone 4-phosphate synthase / GTP cyclohydrolase II: ribAB (azo0319).
Step 2: 2,5-Diamino-6-(5-phospho-D-ribosylamino)pyrimidin-4(3H)-one => 5-Amino-6-(5'-phosphoribosylamino)uracil. 2,5-Diamino-6-(5-phospho-D-ribosylamino)pyrimidin-4(3H)-one + H2O <=> 5-Amino-6-(5'-phosphoribosylamino)uracil + Ammonia (R03459, EC 3.5.4.26). Catalysed by diaminohydroxyphosphoribosylaminopyrimidine deaminase / 5-amino-6-(5-phosphoribosylamino)uracil reductase: ribD (azo2803).
Step 3: 5-Amino-6-(5'-phosphoribosylamino)uracil => 5-Amino-6-(5'-phospho-D-ribitylamino)uracil. 5-Amino-6-(5'-phospho-D-ribitylamino)uracil + NADP+ <=> 5-Amino-6-(5'-phosphoribosylamino)uracil + NADPH + H+ (R03458, EC 1.1.1.193). Catalysed by diaminohydroxyphosphoribosylaminopyrimidine deaminase / 5-amino-6-(5-phosphoribosylamino)uracil reductase: ribD.
Step 4: 5-Amino-6-(5'-phospho-D-ribitylamino)uracil => 5-Amino-6-(1-D-ribitylamino)uracil. Reaction R07280. No gene is listed for this step.
Step 5: New starting compound: D-Ribulose 5-phosphate => L-3,4-Dihydroxybutan-2-one 4-phosphate. D-Ribulose 5-phosphate <=> L-3,4-Dihydroxybutan-2-one 4-phosphate + Formate (R07281, EC 4.1.99.12). Catalysed by 3,4-dihydroxy 2-butanone 4-phosphate synthase / GTP cyclohydrolase II: ribAB.
Step 6: 5-Amino-6-(1-D-ribitylamino)uracil + L-3,4-Dihydroxybutan-2-one 4-phosphate => 6,7-Dimethyl-8-(D-ribityl)lumazine. 5-Amino-6-(1-D-ribitylamino)uracil + L-3,4-Dihydroxybutan-2-one 4-phosphate <=> 6,7-Dimethyl-8-(D-ribityl)lumazine + 2 H2O + Orthophosphate (R04457, EC 2.5.1.78). Catalysed by 6,7-dimethyl-8-ribityllumazine synthase: ribH (azo0318).
Step 7: 6,7-Dimethyl-8-(D-ribityl)lumazine => Riboflavin. 2 6,7-Dimethyl-8-(D-ribityl)lumazine <=> Riboflavin + 5-Amino-6-(1-D-ribitylamino)uracil (R00066, EC 2.5.1.9). Catalysed by riboflavin synthase: ribE (azo0320).
Step 8: Riboflavin => FMN. ATP + Riboflavin <=> ADP + FMN (R00549, EC 2.7.1.26). Catalysed by riboflavin kinase / FMN adenylyltransferase: ribF (azo1206).
Step 9: FMN => FAD. ATP + FMN <=> Diphosphate + FAD (R00161, EC 2.7.7.2). Catalysed by riboflavin kinase / FMN adenylyltransferase: ribF.

Further reactions
- Reduced FMN => Dimethylbenzimidazole. Reduced FMN + Oxygen <=> Dimethylbenzimidazole + D-Erythrose 4-phosphate + H2O (R09083, EC 1.13.11.79). Catalysed by 5,6-dimethylbenzimidazole synthase: azo3524.
- Dimethylallyl phosphate + Reduced FMN => Prenylated FMNH2. Dimethylallyl phosphate + Reduced FMN <=> Prenylated FMNH2 + Orthophosphate (R11225, EC 2.5.1.129). Catalysed by flavin prenyltransferase: ubiX (azo3814).
- Dimethylallyl diphosphate => Dimethylallyl phosphate. Dimethylallyl diphosphate + H2O <=> Dimethylallyl phosphate + Orthophosphate (R12896, EC 3.6.1.-). Catalysed by ADP-ribose diphosphatase: azo1410.

Compounds on the reference map, across all species
FAD; GTP; FMN; D-Ribulose 5-phosphate; Dimethylallyl diphosphate; Riboflavin; Ribitol; Reduced riboflavin; 5-Amino-6-(5'-phosphoribosylamino)uracil; 2,5-Diamino-6-(5-phospho-D-ribosylamino)pyrimidin-4(3H)-one; FADH2; Prenol; Lumichrome; Reduced FMN; Dimethylbenzimidazole; 6,7-Dimethyl-8-(D-ribityl)lumazine; 5-Amino-6-(5'-phospho-D-ribitylamino)uracil; 5-Amino-6-(1-D-ribitylamino)uracil; 7-Hydroxy-6-methyl-8-ribityllumazine; L-3,4-Dihydroxybutan-2-one 4-phosphate; 2-Amino-5-formylamino-6-(5-phospho-D-ribosylamino)pyrimidin-4(3H)-one; 2,5-Diamino-6-(5-phospho-D-ribitylamino)pyrimidin-4(3H)-one; Dimethylallyl phosphate; Prenylated FMNH2

The pathway described above: Riboflavin metabolism - Azoarcus olearius BH72
KEGG pathway azo00740
Class: Metabolism > Metabolism of cofactors and vitamins

Related pathways
- Pentose phosphate pathway; Pentose and glucuronate interconversions; Purine metabolism; Porphyrin metabolism; Terpenoid backbone biosynthesis
